Membrane Metabolism in Aquimarina muelleri DSM 19832
Subsystem of EMBL GEMs Aquimarina muelleri DSM 19832, a genome-scale metabolic model of Aquimarina muelleri DSM 19832. It holds 10 reactions and 2 genes.
The model file names no subsystems; reactions are grouped by the subsystem or pathway that their identifiers have in BiGG, VMH, KEGG or MetaCyc, so a group may be only a fragment of its pathway.

- 3 H+ + (S)-Methylmalonyl-CoA + 2 Nicotinamide adenine dinucleotide phosphate - reduced + Arachidic acid -> CO2 + Coenzyme A + H2O + 2 Nicotinamide adenine dinucleotide phosphate + Methyl behenic acid in the cytosol. FASm220, encoded by WP_027413079.1.
- 3 H+ + (S)-Methylmalonyl-CoA + 2 Nicotinamide adenine dinucleotide phosphate - reduced + Methyl behenic acid -> CO2 + Coenzyme A + H2O + 2 Nicotinamide adenine dinucleotide phosphate + Dimethyl lignoceric acid in the cytosol. FASm240, encoded by WP_027413079.1.
- 3 H+ + (S)-Methylmalonyl-CoA + 2 Nicotinamide adenine dinucleotide phosphate - reduced + Dimethyl lignoceric acid -> CO2 + Coenzyme A + H2O + 2 Nicotinamide adenine dinucleotide phosphate + Tri-methyl hexacosanoate in the cytosol. FASm260, encoded by WP_027413079.1.
- 3 H+ + (S)-Methylmalonyl-CoA + 2 Nicotinamide adenine dinucleotide phosphate - reduced + Tri-methyl hexacosanoate -> CO2 + Coenzyme A + H2O + 2 Nicotinamide adenine dinucleotide phosphate + Tetra-methyl octacosanoate in the cytosol. FASm280, encoded by WP_027413079.1.
- 2 H+ + 2 Tetra-methyl octacosanoate + Phthiocerol A -> 2 H2O + Phthiocerol dimycocerosate A (Mtb) in the cytosol. PDIMAS, no gene assigned.
- 5 L Glutamyl L alanine -> L-Alanine + 5-Oxoproline in the cytosol. GGLUCT2, no gene assigned.
- 14 H+ + 2 Malonyl-CoA + 2 (S)-Methylmalonyl-CoA + 10 Nicotinamide adenine dinucleotide phosphate - reduced + Eicosanoyl-ACP (n-C20:0) -> 2 CO2 + 4 Coenzyme A + 5 H2O + 10 Nicotinamide adenine dinucleotide phosphate + Phthiocerol precursor bound ACP in the cytosol. PREPTHS, no gene assigned.
- H2O + Phthiocerol precursor bound ACP -> Acyl carrier protein + H+ + Phthiocerol precursor in the cytosol. PREPHACPH, encoded by WP_051316674.1.
- H+ + Phthiocerol precursor -> CO2 + Phthiodolone in the cytosol. PHTHDLS, no gene assigned.
- S-Adenosyl-L-methionine + Nicotinamide adenine dinucleotide phosphate - reduced + Phthiodolone -> S-Adenosyl-L-homocysteine + Nicotinamide adenine dinucleotide phosphate + Phthiocerol A in the cytosol. PHTHS, no gene assigned.